Organism: Rosenbergiella nectarea. Proteins placed by automatic annotation (unreviewed entries).

Other members. Genes: SAMN05216522_103245 (A0A1H9GJT4)

Pathway: sucrose metabolism (glycan biosynthesis) in Rosenbergiella nectarea.
